# Biosynthesis of unsaturated fatty acids - Comamonas resistens
KEGG pathway crj01040
Organism: Comamonas resistens (Prokaryotes > Bacteria > Betaproteobacteria > Comamonas)
Genes are placed on KEGG's reference pathway by orthology. The organism may not use every step.
Class: Metabolism > Lipid metabolism

Reactions
- Palmitoyl-CoA => Hexadecanoic acid. Palmitoyl-CoA + H2O <=> CoA + Hexadecanoic acid (R01274, EC 3.1.2.2, 3.1.2.-). Catalysed by acyl-CoA thioesterase I: QMY55_13940; acyl-CoA thioesterase: QMY55_20635.
- Stearoyl-CoA => Oleoyl-CoA. Stearoyl-CoA + 2 Ferrocytochrome b5 + Oxygen + 2 H+ <=> Oleoyl-CoA + 2 Ferricytochrome b5 + 2 H2O (R02222, EC 1.14.19.1). Catalysed by stearoyl-CoA desaturase (Delta-9 desaturase): QMY55_04835.
- Palmitoyl-CoA => Palmitoleoyl-CoA. Palmitoyl-CoA + 2 Ferrocytochrome b5 + Oxygen + 2 H+ <=> Palmitoleoyl-CoA + 2 Ferricytochrome b5 + 2 H2O (R12173, EC 1.14.19.1). Catalysed by stearoyl-CoA desaturase (Delta-9 desaturase): QMY55_04835.
